# Chromatin organisation > post-translational histone modification > histone lysine methylation > JmjC group histone demethylase activities > histone demethylase (PKDM8)

Organism: Dioscorea dumetorum
Source: MapMan bin assignment (PLAZA 5.0)

Genes assigned to this bin (3):
- DDU311G0007
- DDU612G0077
- DDU613G0544

Identifier: 12.3.3.8.5
Parent bin: Chromatin organisation > post-translational histone modification > histone lysine methylation > JmjC group histone demethylase activities
